A KEGG organism pathway
Organism: Actinomyces gaoshouyii (Prokaryotes > Bacteria > Actinomycetota > Actinomyces)
Genes are placed on KEGG's reference pathway by orthology. The organism may not use every step.

Reaction sequence 1
(1) alpha-D-Glucose => alpha-D-Glucose 6-phosphate. ATP + alpha-D-Glucose <=> ADP + alpha-D-Glucose 6-phosphate (R01786, EC 2.7.1.2). Catalysed by glucokinase: B6G06_02810, B6G06_09815. Alternatively: Polyphosphate + alpha-D-Glucose <=> Polyphosphate + alpha-D-Glucose 6-phosphate (R02189, EC 2.7.1.63). Catalysed by polyphosphate glucokinase: B6G06_07075.
(2) alpha-D-Glucose 6-phosphate <=> D-Fructose 6-phosphate (R13199, EC 5.3.1.9). Catalysed by glucose-6-phosphate isomerase: B6G06_04655.
(3) D-Fructose 6-phosphate => D-Fructose 1,6-bisphosphate. ATP + D-Fructose 6-phosphate <=> ADP + D-Fructose 1,6-bisphosphate (R00756, EC 2.7.1.11). Catalysed by 6-phosphofructokinase 1: B6G06_02160.
(4) D-Fructose 1,6-bisphosphate <=> Glycerone phosphate + D-Glyceraldehyde 3-phosphate (R01068, EC 4.1.2.13). Catalysed by fructose-bisphosphate aldolase, class II: B6G06_08460.
(5) Glycerone phosphate <=> D-Glyceraldehyde 3-phosphate. D-Glyceraldehyde 3-phosphate <=> Glycerone phosphate (R01015, EC 5.3.1.1). Catalysed by triosephosphate isomerase (TIM): B6G06_04700.
(6) D-Glyceraldehyde 3-phosphate <=> 3-Phospho-D-glyceroyl phosphate. D-Glyceraldehyde 3-phosphate + Orthophosphate + NAD+ <=> 3-Phospho-D-glyceroyl phosphate + NADH + H+ (R01061, EC 1.2.1.12). Catalysed by glyceraldehyde 3-phosphate dehydrogenase (phosphorylating): B6G06_04710.
(7) 3-Phospho-D-glyceroyl phosphate <=> 3-Phospho-D-glycerate. ATP + 3-Phospho-D-glycerate <=> ADP + 3-Phospho-D-glyceroyl phosphate (R01512, EC 2.7.2.3). Catalysed by phosphoglycerate kinase: B6G06_04705.
(8) 3-Phospho-D-glycerate <=> 2-Phospho-D-glycerate. 2-Phospho-D-glycerate <=> 3-Phospho-D-glycerate (R01518, EC 5.4.2.11). Catalysed by 2,3-bisphosphoglycerate-dependent phosphoglycerate mutase: B6G06_08730; 2,3-bisphosphoglycerate-dependent phosphoglycerate mutase: B6G06_03910.
(9) 2-Phospho-D-glycerate <=> Phosphoenolpyruvate. 2-Phospho-D-glycerate <=> Phosphoenolpyruvate + H2O (R00658, EC 4.2.1.11). Catalysed by enolase 1/2/3: B6G06_01185.
(10) Phosphoenolpyruvate => Pyruvate. ATP + Pyruvate <=> ADP + Phosphoenolpyruvate (R00200, EC 2.7.1.40). Catalysed by pyruvate kinase: B6G06_04875.

Reaction sequence 2
(1) Pyruvate + Thiamin diphosphate => 2-(alpha-Hydroxyethyl)thiamine diphosphate. Pyruvate + Thiamin diphosphate <=> 2-(alpha-Hydroxyethyl)thiamine diphosphate + CO2 (R00014, EC 1.2.4.1). Catalysed by pyruvate dehydrogenase E1 component: B6G06_03840.
(2) 2-(alpha-Hydroxyethyl)thiamine diphosphate + Enzyme N6-(lipoyl)lysine <=> [Dihydrolipoyllysine-residue acetyltransferase] S-acetyldihydrolipoyllysine + Thiamin diphosphate (R03270, EC 1.2.4.1). Catalysed by pyruvate dehydrogenase E1 component: B6G06_03840.
(3) [Dihydrolipoyllysine-residue acetyltransferase] S-acetyldihydrolipoyllysine <=> Acetyl-CoA + Enzyme N6-(dihydrolipoyl)lysine. Acetyl-CoA + Enzyme N6-(dihydrolipoyl)lysine <=> CoA + [Dihydrolipoyllysine-residue acetyltransferase] S-acetyldihydrolipoyllysine (R02569, EC 2.3.1.12). Catalysed by pyruvate dehydrogenase E2 component (dihydrolipoyllysine-residue acetyltransferase): B6G06_03975.
  Alternative to steps 1-3: Pyruvate => Acetyl-CoA. Pyruvate + CoA + NAD+ <=> Acetyl-CoA + CO2 + NADH + H+ (R00209, EC 1.2.1.104). Catalysed by pyruvate dehydrogenase E1 component: B6G06_03840; dihydrolipoyl dehydrogenase: B6G06_03980; pyruvate dehydrogenase E2 component (dihydrolipoyllysine-residue acetyltransferase): B6G06_03975.
(4) Enzyme N6-(dihydrolipoyl)lysine <=> Enzyme N6-(lipoyl)lysine. Enzyme N6-(dihydrolipoyl)lysine + NAD+ <=> Enzyme N6-(lipoyl)lysine + NADH + H+ (R07618, EC 1.8.1.4). Catalysed by dihydrolipoyl dehydrogenase: B6G06_03980.

Reaction sequence 3 (genes listed for only part of it)
(1) Oxaloacetate => Phosphoenolpyruvate. GTP + Oxaloacetate <=> GDP + Phosphoenolpyruvate + CO2 (R00431, EC 4.1.1.32). Catalysed by phosphoenolpyruvate carboxykinase (GTP): B6G06_08420. Alternatively: ITP + Oxaloacetate <=> IDP + Phosphoenolpyruvate + CO2 (R00726, EC 4.1.1.32). Catalysed by phosphoenolpyruvate carboxykinase (GTP): B6G06_08420.
(2) Phosphoenolpyruvate <=> 2-Phospho-D-glycerate. Reaction R00658 (B6G06_01185), as in step 9 of reaction sequence 1.
(3) 2-Phospho-D-glycerate <=> 3-Phospho-D-glycerate. Reaction R01518 (B6G06_08730, B6G06_03910), as in step 8 of reaction sequence 1.
(4) 3-Phospho-D-glycerate <=> 3-Phospho-D-glyceroyl phosphate. Reaction R01512 (B6G06_04705), as in step 7 of reaction sequence 1.
(5) 3-Phospho-D-glyceroyl phosphate <=> D-Glyceraldehyde 3-phosphate. Reaction R01061 (B6G06_04710), as in step 6 of reaction sequence 1.
(6) D-Glyceraldehyde 3-phosphate <=> Glycerone phosphate. Reaction R01015 (B6G06_04700), as in step 5 of reaction sequence 1.
(7) Glycerone phosphate + D-Glyceraldehyde 3-phosphate <=> D-Fructose 1,6-bisphosphate. Reaction R01068 (B6G06_08460), as in step 4 of reaction sequence 1.
(8) D-Fructose 1,6-bisphosphate => D-Fructose 6-phosphate. Reaction R00762. No gene is listed for this step.

Further reactions
  alpha-D-Glucose <=> beta-D-Glucose (R01602, EC 5.1.3.3). Catalysed by aldose 1-epimerase: B6G06_01830.
  beta-D-Glucose => beta-D-Glucose 6-phosphate. ATP + beta-D-Glucose <=> ADP + beta-D-Glucose 6-phosphate (R01600, EC 2.7.1.2). Catalysed by glucokinase: B6G06_02810, B6G06_09815.
  beta-D-Glucose => beta-D-Glucose 6-phosphate. Polyphosphate + beta-D-Glucose <=> Polyphosphate + beta-D-Glucose 6-phosphate (R02187, EC 2.7.1.63). Catalysed by polyphosphate glucokinase: B6G06_07075.
  alpha-D-Glucose 6-phosphate <=> beta-D-Glucose 6-phosphate (R02739, EC 5.1.3.15, 5.3.1.9). Catalysed by glucose-6-phosphate 1-epimerase: B6G06_05005; glucose-6-phosphate isomerase: B6G06_04655.
  alpha-D-Glucose 6-phosphate <=> beta-D-Fructose 6-phosphate (R02740, EC 5.3.1.9). Catalysed by glucose-6-phosphate isomerase: B6G06_04655.
  D-Fructose 6-phosphate <=> D-Fructose 1,6-bisphosphate. Diphosphate + D-Fructose 6-phosphate <=> Orthophosphate + D-Fructose 1,6-bisphosphate (R00764, EC 2.7.1.90). Catalysed by diphosphate-dependent phosphofructokinase: B6G06_05175.
  Pyruvate <=> Phosphoenolpyruvate. ATP + Pyruvate + Orthophosphate <=> AMP + Phosphoenolpyruvate + Diphosphate (R00206, EC 2.7.9.1). Catalysed by pyruvate, orthophosphate dikinase: B6G06_08115.
  (S)-Lactate <=> Pyruvate. (S)-Lactate + NAD+ <=> Pyruvate + NADH + H+ (R00703, EC 1.1.1.27). Catalysed by L-lactate dehydrogenase: B6G06_03150.
  D-Glucose 1-phosphate <=> alpha-D-Glucose 6-phosphate (R00959, EC 5.4.2.2). Catalysed by phosphoglucomutase: B6G06_00175.
  D-Glucose => alpha-D-Glucose 6-phosphate. Protein N(pi)-phospho-L-histidine + D-Glucose <=> Protein histidine + alpha-D-Glucose 6-phosphate (R02738, EC 2.7.1.199). Catalysed by sugar PTS system EIIA component: B6G06_02205.
  Salicin => Salicin 6-phosphate. Protein N(pi)-phospho-L-histidine + Salicin <=> Protein histidine + Salicin 6-phosphate (R04394, EC 2.7.1.-). Catalysed by sugar PTS system EIIA component: B6G06_02205.
  Salicin 6-phosphate => beta-D-Glucose 6-phosphate. Salicin 6-phosphate + H2O <=> Salicyl alcohol + beta-D-Glucose 6-phosphate (R05134, EC 3.2.1.86). Catalysed by 6-phospho-beta-glucosidase: B6G06_04740.
  Arbutin => Arbutin 6-phosphate. Protein N(pi)-phospho-L-histidine + Arbutin <=> Protein histidine + Arbutin 6-phosphate (R05132, EC 2.7.1.-). Catalysed by sugar PTS system EIIA component: B6G06_02205.
  Arbutin 6-phosphate => beta-D-Glucose 6-phosphate. Arbutin 6-phosphate + H2O <=> Hydroquinone + beta-D-Glucose 6-phosphate (R05133, EC 3.2.1.86). Catalysed by 6-phospho-beta-glucosidase: B6G06_04740.

Name of this pathway: Glycolysis / Gluconeogenesis - Actinomyces gaoshouyii
KEGG pathway actp00010
Class: Metabolism > Carbohydrate metabolism

Modules complete in this genome
  Glycolysis, core module involving three-carbon compounds (M00002)
  Glycolysis (Embden-Meyerhof pathway), glucose => pyruvate (M00001)
  Pyruvate oxidation, pyruvate => acetyl-CoA (M00307)
